Glycerophospholipid metabolism in Anolis carolinensis
Subsystem of Path2Models BMID000000141339, a genome-scale metabolic model of Anolis carolinensis. It holds 43 reactions and 79 genes.
The model assigns no subsystems; reactions are grouped by the KEGG pathway of their KEGG reaction, so a group may be only a fragment of its pathway. Arrows are two-way because the pipeline did not curate directions.

1. CDP-diacylglycerol:myo-inositol 3-phosphatidyltransferase (MNXR8432_i), EC 2.7.8.11
   H(+) + CMP + a 1-phosphatidyl-1D-myo-inositol <-> myo-inositol + a CDP-diacylglycerol  (intracellular)
   Genes: cdipt
   KEGG R01802

2. CTP:phosphatidate cytidyltransferase (MNXR5890_i), EC 2.7.7.41
   H(+) + diphosphate(3-) + a CDP-diacylglycerol <-> H(+) + a 1,2-diacylglycerol-3-phosphate + CTP(3-)  (intracellular)
   Genes: cds1
   KEGG R01799

3. 1,2-diacyl-sn-glycerol 3-phosphate phosphohydrolase (MNXR4097_i), EC 3.1.3.4, 3.1.3.81
   1,2-diacyl-sn-glycerol + phosphate <-> a 1,2-diacylglycerol-3-phosphate + H2O  (intracellular)
   Genes: plpp3 or plpp2 or LOC100557280 or lpin3 or lpin1 or plpp1 or lpin2 or dgkh or dgkz or dgka or dgkb or dgkg or dgki or dgkq or dgkd or LOC100562316 or dgke
   KEGG R02239

4. acyl-CoA:1-acyl-sn-glycerol-3-phosphate 2-O-acyltransferase (MNXR7806_i), EC 2.3.1.51
   a 1,2-diacylglycerol-3-phosphate + CoA <-> 1-acyl-sn-glycerol 3-phosphate + acyl-CoA  (intracellular)
   Genes: mboat1 or agpat3 or agpat1 or agpat4 or mboat2 or lclat1
   KEGG R02241

5. acyl-CoA:sn-glycerol-3-phosphate 1-O-acyltransferase (MNXR6027_i), EC 2.3.1.15
   CoA + 1-acyl-sn-glycerol 3-phosphate <-> acyl-CoA + sn-glycerol 3-phosphate(2-)  (intracellular)
   Genes: gpam or gpat4 or gpat3
   KEGG R00851

6. Acyl-CoA:glycerone-phosphate O-acyltransferase (MNXR7799_i), EC 2.3.1.42
   CoA + 1-acylglycerone 3-phosphate <-> acyl-CoA + glycerone phosphate  (intracellular)
   Genes: gnpat
   KEGG R01013

7. Acyl-CoA:1-acyl-sn-glycero-3-phosphocholine O-acyltransferase (MNXR56278_i), EC 2.3.1.23, 2.3.1.51
   a 1,2-diacyl-sn-glycero-3-phosphocholine + CoA <-> acyl-CoA + 1-acylglycerophosphocholine  (intracellular)
   Genes: lpcat2 or lpcat3 or lpcat1 or lpcat4
   KEGG R01318

8. Phosphatidylcholine 2-acylhydrolase (MNXR59236_i), EC 3.1.1.4
   H(+) + fatty acid anion + 1-acylglycerophosphocholine <-> H(+) + a 1,2-diacyl-sn-glycero-3-phosphocholine + H2O  (intracellular)
   Genes: pla2g1b or pla2g4a or pla2g4f or LOC100560615 or LOC100560813 or LOC100561010 or LOC100561608 or LOC100562197 or LOC100562400 or LOC100562853 or plb1 or pla2g12a or pla2g12b or LOC100567537 or LOC100568079 or LOC100568171
   KEGG R01313, R01315

9. R07377 (MNXR60405_i), EC 2.7.8.-
   3-sn-phosphatidyl-L-serine + choline <-> a 1,2-diacyl-sn-glycero-3-phosphocholine + L-serine  (intracellular)
   Genes: ptdss1
   KEGG R07377

10. CDP-choline:1,2-diacyl-sn-glycerol cholinephosphotransferase (MNXR25388_i), EC 2.7.8.2
   H(+) + a 1,2-diacyl-sn-glycero-3-phosphocholine + CMP <-> CDP-choline(1-) + 1,2-diacyl-sn-glycerol  (intracellular)
   Genes: chpt1 or cept1
   KEGG R01321

11. ATP:1,2-diacylglycerol 3-phosphotransferase (MNXR1417_i), EC 2.7.1.107
   H(+) + a 1,2-diacylglycerol-3-phosphate + ADP <-> ATP + 1,2-diacyl-sn-glycerol  (intracellular)
   Genes: dgkh or dgkz or dgka or dgkb or dgkg or dgki or dgkq or dgkd or LOC100562316 or dgke or plpp3 or plpp2 or LOC100557280 or lpin3 or lpin1 or plpp1 or lpin2
   KEGG R02240

12. CDPethanolamine:1,2-diacylglycerol ethanolaminephosphotransferase (MNXR57117_i), EC 2.7.8.1
   H(+) + CMP + sn-glycero-3-phosphoethanolamine zwitterion <-> CDP-ethanolamine(1-) + 1,2-diacyl-sn-glycerol  (intracellular)
   Genes: LOC100560665 or cept1
   KEGG R02057

13. CTP:1,2-diacyl-sn-glycerol 3-phosphotransferase (MNXR61271_i), EC 2.7.1.174
   H(+) + a 1,2-diacylglycerol-3-phosphate + CDP <-> 1,2-diacyl-sn-glycerol + CTP(3-)  (intracellular)
   Genes: dgkh or plpp3 or plpp2 or dgkz or dgka or dgkb or LOC100557280 or dgkg or lpin3 or dgki or dgkq or dgkd or lpin1 or LOC100562316 or plpp1 or lpin2 or dgke
   KEGG R09944

14. CTP:choline-phosphate cytidylyltransferase (MNXR1143_i), EC 2.7.7.15
   H(+) + choline phosphate + CTP(3-) <-> H(+) + diphosphate(3-) + CDP-choline(1-)  (intracellular)
   Genes: pcyt1a or pcyt1b
   KEGG R01890

15. CTP:ethanolamine-phosphate cytidylyltransferase (MNXR4163_i), EC 2.7.7.14
   H(+) + diphosphate(3-) + CDP-ethanolamine(1-) <-> H(+) + phosphoethanolamine + CTP(3-)  (intracellular)
   Genes: pcyt2
   KEGG R02038

16. ATP:ethanolamine O-phosphotransferase (MNXR1922_i), EC 2.7.1.82
   H(+) + phosphoethanolamine + ADP <-> ethanolamine + ATP  (intracellular)
   Genes: etnk1 or etnk2 or chka
   KEGG R01468

17. L-1-phosphatidylethanolamine:L-serine phosphatidyltransferase (MNXR57369_i), EC 2.7.8.29
   ethanolamine + 3-sn-phosphatidyl-L-serine <-> sn-glycero-3-phosphoethanolamine zwitterion + L-serine  (intracellular)
   Genes: ptdss2
   KEGG R07376

18. Phosphatidylethanolamine phosphatidohydrolase (MNXR56087_i), EC 3.1.4.4
   H2O + sn-glycero-3-phosphoethanolamine zwitterion <-> a 1,2-diacylglycerol-3-phosphate + ethanolamine  (intracellular)
   Genes: pld4 or pld3 or pld1
   KEGG R02051

19. Phosphatidylcholine phosphatidohydrolase (MNXR25497_i), EC 3.1.4.4
   H(+) + a 1,2-diacylglycerol-3-phosphate + choline <-> a 1,2-diacyl-sn-glycero-3-phosphocholine + H2O  (intracellular)
   Genes: pld4 or pld3 or pld1
   KEGG R01310

20. Phosphatidylcholine 1-acylhydrolase (MNXR56256_i), EC 3.1.1.32
   H(+) + 2-acylglycerophosphocholine + fatty acid anion <-> H(+) + a 1,2-diacyl-sn-glycero-3-phosphocholine + H2O  (intracellular)
   Genes: LOC100562853
   KEGG R01314, R01316

21. Phosphoethanolamine phosphohydrolase (MNXR1926_i), EC 3.1.3.75
   ethanolamine + phosphate <-> phosphoethanolamine + H2O  (intracellular)
   Genes: phospho1
   KEGG R06870

22. Phosphatidylethanolamine 2-acylhydrolase (MNXR56216_i), EC 3.1.1.4
   H2O + sn-glycero-3-phosphoethanolamine zwitterion <-> H(+) + fatty acid anion + 1-acyl-sn-glycero-3-phosphoethanolamine  (intracellular)
   Genes: pla2g1b or pla2g4a or pla2g4f or LOC100560615 or LOC100560813 or LOC100561010 or LOC100561608 or LOC100562197 or LOC100562400 or LOC100562853 or plb1 or pla2g12a or pla2g12b or LOC100567537 or LOC100568079 or LOC100568171
   KEGG R02053

23. Phosphatidylserine 1-acylhydrolase (MNXR59587_i), EC 3.1.1.32
   H2O + 3-sn-phosphatidyl-L-serine <-> 2-acyl-sn-glycero-3-phosphoserine + fatty acid anion  (intracellular)
   Genes: LOC100562853
   KEGG R04034

24. Phosphatidylethanolamine 1-acylhydrolase (MNXR56235_i), EC 3.1.1.32
   H2O + sn-glycero-3-phosphoethanolamine zwitterion <-> H(+) + fatty acid anion + 2-acyl-sn-glycero-3-phosphoethanolamine  (intracellular)
   Genes: LOC100562853
   KEGG R02054

25. 1-Acyl-sn-glycero-3-phosphoethanolamine aldehydohydrolase (MNXR56242_i), EC 3.1.1.5
   H2O + 1-acyl-sn-glycero-3-phosphoethanolamine <-> H(+) + sn-glycero-3-phosphoethanolamine zwitterion + fatty acid anion  (intracellular)
   Genes: pnpla6 or lypla1 or plb1
   KEGG R03416

26. L-2-Lysophosphatidylethanolamine aldehydohydrolase (MNXR5602_i), EC 3.1.1.5
   H2O + 2-acyl-sn-glycero-3-phosphoethanolamine <-> sn-glycero-3-phosphoethanolamine zwitterion + fatty acid anion  (intracellular)
   Genes: pnpla6 or lypla2 or plb1
   KEGG R03417

27. R02744 (MNXR56382_i), EC 3.1.1.5
   H2O + 2-acylglycerophosphocholine <-> H(+) + L-alpha-glycerophosphocholine + fatty acid anion  (intracellular)
   Genes: pnpla6 or lypla2 or plb1
   KEGG R02744, R02747

28. 1-Acyl-sn-glycero-3-phosphocholine acylhydrolase (MNXR54747_i), EC 3.1.1.4, 3.1.1.5
   H2O + 1-acylglycerophosphocholine <-> L-alpha-glycerophosphocholine + fatty acid anion  (intracellular)
   Genes: pnpla6 or lypla1 or pla2g15 or plb1
   KEGG R02746, R07291

29. Acyl-CoA:1-acyl-sn-glycero-3-phosphoethanolamine O-acyltransferase (MNXR56385_i), EC 2.3.1.23, 2.3.1.51
   CoA + sn-glycero-3-phosphoethanolamine zwitterion <-> acyl-CoA + 1-acyl-sn-glycero-3-phosphoethanolamine  (intracellular)
   Genes: mboat1 or lpcat3 or lpcat4 or mboat2
   KEGG R04480

30. acyl-CoA:1-acyl-sn-glycero-3-phosphoinositol O-acyltransferase (MNXR61014_i), EC 2.3.1.-, 2.3.1.51
   CoA + a 1-phosphatidyl-1D-myo-inositol <-> acyl-CoA + 1-acylglycerophosphoinositol  (intracellular)
   Genes: agpat3 or mboat7 or agpat4 or lclat1
   KEGG R09034

31. R09037 (MNXR61017_i), EC 2.3.1.-
   CoA + a cardiolipin <-> a monolysocardiolipin + acyl-CoA  (intracellular)
   Genes: tafazzin or lclat1
   KEGG R09037

32. acyl-CoA:1-acyl-sn-glycero-3-phosphoglycerol O-acyltransferase (MNXR61016_i), EC 2.3.1.-, 2.3.1.51
   CoA + sn-glycerol 3-phosphate(2-) <-> acyl-CoA + 1-acyl-sn-glycero-3-phosphoglycerol  (intracellular)
   Genes: lpcat2 or lpcat1 or lpcat4 or lpgat1 or lclat1
   KEGG R09036

33. acyl-CoA:1-acyl-sn-glycero-3-phosphoserine O-acyltransferase (MNXR61015_i), EC 2.3.1.-, 2.3.1.51
   CoA + 3-sn-phosphatidyl-L-serine <-> 1-acyl-sn-glycero-3-phosphoserine + acyl-CoA  (intracellular)
   Genes: mboat1 or lpcat3 or lpcat4 or mboat2
   KEGG R09035

34. Phsophatidyl-L-serine carboxy-lyase (MNXR56304_i), EC 4.1.1.65
   H(+) + 3-sn-phosphatidyl-L-serine <-> CO(2) + sn-glycero-3-phosphoethanolamine zwitterion  (intracellular)
   Genes: ptdss2
   KEGG R02055

35. sn-Glycerol-3-phosphate:NAD+ 2-oxidoreductase (MNXR2438_i), EC 1.1.1.261, 1.1.1.8, 1.1.1.94
   H(+) + NADH(2-) + glycerone phosphate <-> sn-glycerol 3-phosphate(2-) + NAD(+)  (intracellular)
   Genes: gpd1l or gpd1 or LOC100556166
   KEGG R00842

36. sn-Glycerol-3-phosphate:(acceptor) 2-oxidoreductase (MNXR55514_i), EC 1.1.5.3, 1.1.99.5
   H(+) + sn-glycerol 3-phosphate(2-) + FAD <-> H(+) + FADH2 + glycerone phosphate  (intracellular)
   Genes: gpd2
   KEGG R00848

37. CDPglycerol phosphoglycerohydrolase (MNXR14679_i), EC 3.6.1.16
   H2O + CDP-glycerol(2-) <-> 2 H(+) + CMP + sn-glycerol 3-phosphate(2-)  (intracellular)
   Genes: adprm
   KEGG R00855

38. CDP-diacylglycerol:sn-glycerol-3-phosphate 3-phosphatidyltransferase (MNXR1099_i), EC 2.7.8.5
   H(+) + CMP + 3-(3-sn-phosphatidyl)-sn-glycerol 1-phosphate <-> a CDP-diacylglycerol + sn-glycerol 3-phosphate(2-)  (intracellular)
   Genes: pgs1
   KEGG R01801

39. CDP-diacylglycerol:phosphatidylglycerol 3-phosphatidyltransferase (MNXR59314_i), EC 2.7.8.-, 2.7.8.5
   H(+) + CMP + a cardiolipin <-> a CDP-diacylglycerol + sn-glycerol 3-phosphate(2-)  (intracellular)
   Genes: crls1
   KEGG R02030

40. R07390 (MNXR56282_i), EC 2.7.8.-
   alditol + a cardiolipin <-> 2 sn-glycerol 3-phosphate(2-)  (intracellular)
   Genes: crls1
   KEGG R07390

41. ATP:choline phosphotransferase (MNXR1153_i), EC 2.7.1.32
   H(+) + choline phosphate + ADP <-> ATP + choline  (intracellular)
   Genes: chka or phospho1
   KEGG R01021

42. Acetyl-CoA:choline O-acetyltransferase (MNXR1140_i), EC 2.3.1.6
   CoA + acetylcholine <-> acetyl-CoA(4-) + choline  (intracellular)
   Genes: chat
   KEGG R01023

43. Phosphocholine phosphohydrolase (MNXR1142_i), EC 2.7.7.15, 3.1.3.75
   H2O + choline phosphate <-> phosphate + choline  (intracellular)
   Genes: phospho1 or chka
   KEGG R06871